Threonine and Lysine Metabolism in Deinococcus indicus DR1
Subsystem of EMBL GEMs Deinococcus indicus DR1, a genome-scale metabolic model of Deinococcus indicus DR1. It holds 10 reactions and 13 genes.
The model file names no subsystems; reactions are grouped by the subsystem or pathway that their identifiers have in BiGG, VMH, KEGG or MetaCyc, so a group may be only a fragment of its pathway.

- L-Aspartate + ATP ⇌ 4-Phospho-L-aspartate + ADP in the cytosol. Aspartate kinase (EC 2.7.2.4), encoded by WP_088247627.1.
- L-Aspartate 4-semialdehyde + Nicotinamide adenine dinucleotide phosphate + Phosphate ⇌ 4-Phospho-L-aspartate + H+ + Nicotinamide adenine dinucleotide phosphate - reduced in the cytosol. Aspartate-semialdehyde dehydrogenase (EC 1.2.1.11), encoded by WP_088247127.1.
- L-Allo-threonine + Nicotinamide adenine dinucleotide phosphate ⇌ L-2-Amino-3-oxobutanoate + H+ + Nicotinamide adenine dinucleotide phosphate - reduced in the cytosol. L-allo-threonine dehydrogenase (EC 1.1.1.381), encoded by WP_088247171.1 or WP_088249756.1.
- Meso-2,6-Diaminoheptanedioate + H+ → CO2 + L-Lysine in the cytosol. Diaminopimelate decarboxylase (EC 4.1.1.20), encoded by WP_088249925.1.
- L-Homoserine + Nicotinamide adenine dinucleotide phosphate ⇌ L-Aspartate 4-semialdehyde + H+ + Nicotinamide adenine dinucleotide phosphate - reduced in the cytosol. Homoserine dehydrogenase (NADPH) (EC 1.1.1.3), encoded by WP_088249652.1.
- ATP + L-Homoserine → ADP + H+ + O-Phospho-L-homoserine in the cytosol. Homoserine kinase (EC 2.7.1.39), encoded by WP_088250099.1.
- H2O + O-Phospho-L-homoserine → Phosphate + L-Threonine in the cytosol. Threonine synthase (EC 4.2.3.1), encoded by WP_088250158.1.
- H2O + N-Succinyl-LL-2,6-diaminoheptanedioate → LL-2,6-Diaminoheptanedioate + Succinate in the cytosol. Succinyl-diaminopimelate desuccinylase (EC 3.5.1.18), encoded by WP_088248220.1 or WP_088249501.1.
- 2-Oxoglutarate + N-Succinyl-LL-2,6-diaminoheptanedioate ⇌ L-Glutamate + N-Succinyl-2-L-amino-6-oxoheptanedioate in the cytosol. Succinyldiaminopimelate transaminase (EC 2.6.1.17), encoded by WP_088246803.1 or WP_088248403.1.
- H2O + Succinyl-CoA + 2,3,4,5-Tetrahydrodipicolinate → Coenzyme A + N-Succinyl-2-L-amino-6-oxoheptanedioate in the cytosol. Tetrahydrodipicolinate succinylase (EC 2.3.1.117), encoded by WP_088249625.1.